A KEGG organism pathway
Organism: Plasmodium reichenowi (Eukaryotes > Protists > Alveolates > Apicomplexans)
Genes are placed on KEGG's reference pathway by orthology. The organism may not use every step.

Interactions and regulation (reference wiring, genes placed by orthology)
- PRSY57_1010600 [BET1] activates PRSY57_0319400 [SEC22].

Genes
- PRSY57_0209600: syntaxin, Qa-SNARE family [K08486]
- PRSY57_1242400: syntaxin, Qa-SNARE family [K08489]
- PRSY57_1451800: SNARE protein, putative [K08500]
- PRSY57_1010600: hypothetical protein [K08504]
- PRSY57_0825900: SNARE protein, putative [K08515]
- PRSY57_0908700: SNARE protein, putative [K08516]
- PRSY57_1323700: SNARE protein, putative [K08516]
- PRSY57_0319400: SNARE protein [K08517]

Name of this pathway: SNARE interactions in vesicular transport - Plasmodium reichenowi
KEGG pathway prei04130
Class: Genetic Information Processing > Folding, sorting and degradation
